EMBL GEMs Pontibaca methylaminivorans DSM 21219, a genome-scale metabolic model of Pontibaca methylaminivorans DSM 21219: subsystems with one or two reactions
The model file names no subsystems; reactions are grouped by the subsystem or pathway that their identifiers have in BiGG, VMH, KEGG or MetaCyc, so a group may be only a fragment of its pathway.

Benzoate degradation
1. 3-oxoadipyl-CoA thiolase, EC 2.3.1.174
   CoA + 3-Oxoadipyl-CoA → Acetyl-CoA + Succinyl-CoA  (cytosol)
   Genes: WP_076648039.1

Tyrosine metabolism
1. 5 carboxymethyl 2 hydroxymuconate delta isomerase, EC 5.3.3.10
   5-Carboxymethyl-2-hydroxymuconate → 5-Carboxy-2-oxohept-3-enedioate  (cytosol)
2. 2-hydroxyhepta-2,4-diene-1,7-dioate isomerase
   2-Hydroxyhepta-2-4-dienedioate ⇌ 2-Oxohept-3-ene-1,7-dioate  (cytosol)
   Genes: WP_076649328.1

Pyruvate Met
1. Acylphosphatase (2), EC 3.6.1.7
   Acetyl phosphate + H2O → Acetate + H+ + Phosphate  (cytosol)
   Genes: WP_076646381.1

Nucleotide Metabolism
1. Adenylate kinase (Inorganic triphosphate), EC 2.7.4.3
   AMP + Inorganic triphosphate ⇌ ADP + Diphosphate  (cytosol)
   Genes: WP_076649981.1
2. CTP synthase  NH3, EC 6.3.4.2
   ATP + Ammonium + UTP → ADP + CTP + 2 H+ + Phosphate  (cytosol)
   Genes: WP_076649429.1

Nucleotides
1. Adenylate kinase (d form)
   DAMP + DATP ⇌ 2 DADP  (cytosol)
   Genes: WP_076649981.1
2. Sulfate adenylyltransferase, EC 2.7.7.4
   ATP + H+ + Sulfate → Adenosine 5'-phosphosulfate + Diphosphate  (cytosol)
   Genes: WP_076649203.1

Purine metabolism (De novo)
1. Phosphoribosylaminoimidazole carboxylase  ATP dependent
   5-amino-1-(5-phospho-D-ribosyl)imidazole + ATP + CO2 + H2O → 5-amino-1-(5-phospho-D-ribosyl)imidazole-4-carboxylate + ADP + 2 H+ + Phosphate  (cytosol)
   Genes: WP_076649195.1 and WP_076649197.1

Stickland Reaction
1. D-alanine transaminase, EC 2.6.1.21
   2-Oxoglutarate + D-Alanine ⇌ D-Glutamate + Pyruvate  (cytosol)
   Genes: WP_076650371.1

ARG transport
1. Arginine/ornithine antiporter
   Ornithine [cytosol] + L-Arginine [extracellular space] ⇌ L-Arginine [cytosol] + Ornithine [extracellular space]
   Genes: WP_076650447.1

Alanine and Aspartate Metabolism
1. Aspartate transaminase, EC 2.6.1.1
   2-Oxoglutarate + L-Aspartate ⇌ L-Glutamate + Oxaloacetate  (cytosol)
   Genes: WP_076649701.1 or WP_076649896.1
2. E L-alanine-alpha-keto acid aminotransferase, EC 2.6.1.12
   L-Alanine + Oxaloacetate ⇌ L-Aspartate + Pyruvate  (cytosol)
   Genes: WP_076647590.1

Glycine, serine and threonine metabolism
1. Betaine-aldehyde dehydrogenase, EC 1.2.1.8
   Betaine aldehyde + H2O + NAD+ → Glycine betaine + 2 H+ + NADH  (cytosol)
   Genes: WP_076647181.1

Alternate Carbon and Nitrogen source, Amines and Polyamines Metabolism
1. Betaine-aldehyde dehydrogenase, EC 1.2.1.8
   Betaine aldehyde + H2O + NADP+ → Glycine betaine + 2 H+ + NADPH  (cytosol)
   Genes: WP_076647181.1
2. CHOLINE-SULFATASE-RXN, EC 3.1.6.6
   H2O + Choline sulfate → Choline + H+ + Sulfate  (cytosol)
   Genes: WP_076648539.1

Aromatic Compound degradation
1. Benzoylsuccinyl-CoA thiolase
   CoA + 4 H+ + O-Succinylbenzoyl-CoA ⇌ Succinyl-CoA + Benzoyl-CoA  (cytosol)
2. Succinyl:benzoate CoA transferase
   4 H+ + Succinyl-CoA + Benzoate ⇌ Succinate + Benzoyl-CoA  (cytosol)

Glycerolipid Synthesis
1. CDAPPA HP, EC 3.6.1.26
   H2O + CDP-Diacylglycerol Hp specific → CMP + 2 H+ + Phosphatidic acid Hp specific  (cytosol)
2. DASYN HP, EC 2.7.7.41
   CTP + H+ + Phosphatidic acid Hp specific ⇌ Diphosphate + CDP-Diacylglycerol Hp specific  (cytosol)
   Genes: WP_076647117.1

Cellulose Metabolism
1. Cellobiose phosphorylase, EC 2.4.1.20
   Phosphate + Cellobiose ⇌ D-Glucose 1-phosphate + D-Glucose  (cytosol)
   Genes: WP_076650212.1

Other Amino Acid Metabolism
1. Choline dehydrogenase, EC 1.1.1.1
   Choline + NAD+ → Betaine aldehyde + H+ + NADH  (cytosol)
   Genes: WP_076648537.1
2. G glutamyltransferase, EC 2.3.2.2
   L-Alanine + Reduced glutathione → Cys-Gly + 5 L Glutamyl L alanine  (cytosol)

Other function
1. Choline dehydrogenase  FAD dependent, EC 1.1.99.1
   Choline + FAD → Betaine aldehyde + FADH2  (cytosol)
   Genes: WP_076648894.1

Purine metabolism
1. Deoxyadenosine kinase, EC 2.7.1.76
   ATP + Deoxyadenosine → ADP + DAMP + H+  (cytosol)
2. Deoxyguanosine kinase, EC 2.7.1.113, 2.7.1.145, 2.7.1.74
   ATP + Deoxyguanosine → ADP + DGMP + H+  (cytosol)

Folate biosynthesis
1. Dihydroneopterin aldolase
   Dihydroneopterin → Glycolaldehyde + 2 Amino 4 hydroxy 6 hydroxymethyl 7 8 dihydropteridine  (cytosol)
2. Dihydropteroate synthase
   4-Aminobenzoate + 2 Amino 4 hydroxy 6 hydroxymethyl 7 8 dihydropteridine → Dihydropteroate + H2O  (cytosol)
   Genes: WP_076647605.1

Methane metabolism
1. Formate dehydrogenase, EC 1.2.1.2
   Formate + NAD+ → CO2 + NADH  (cytosol)
   Genes: WP_076646789.1 and WP_076646793.1 and WP_076646795.1 and WP_076646797.1

Phosphate and sulfur
1. FMN dependent monooxygenase  hexanesulfonate
   O2 + Flavin mononucleotide reduced + Hexanesulfonate → FMN + H+ + H2O + Sulfite + Hexanal  (cytosol)
2. FMN dependent monooxygenase  taurine
   O2 + Taurine + Flavin mononucleotide reduced → FMN + H+ + H2O + Sulfite + Aminoacetaldehyde  (cytosol)

Membrane bioenergetics
1. FMN reductase  NADPH dependent
   FMN + H+ + NADPH → NADP+ + Flavin mononucleotide reduced  (cytosol)

Glycolysis
1. GADktpp, EC 1.1.99.3
   FAD [cytosol] + D-Gluconate [periplasm] ⇌ FADH2 [cytosol] + 2-Dehydro-D-gluconate [periplasm]
   Genes: WP_076650267.1 and WP_076650328.1

Membrane Metabolism
1. GGLUCT2
   5 L Glutamyl L alanine → L-Alanine + 5-Oxoproline  (cytosol)

Galactose metabolism
1. Beta-glucuronidase (tryptophanyl)
   H2O + Tryptophanyl-beta-D-glucuronide → D-Glucuronate + H+ + L-Tryptophan  (cytosol)
2. Glucuronosyltransferase (tryptophanyl)
   L-Tryptophan + UDP-D-glucuronate ⇌ UDP + Tryptophanyl-beta-D-glucuronide  (cytosol)

Putative Transporters
1. D-glucarate transport via proton symport, reversible
   D-Glucarate [extracellular space] + H+ [extracellular space] ⇌ D-Glucarate [cytosol] + H+ [cytosol]
   Genes: WP_076646801.1
2. 4-aminobutyrate/glutamate antiport
   4-Aminobutanoate [cytosol] + L-Glutamate [extracellular space] ⇌ L-Glutamate [cytosol] + 4-Aminobutanoate [extracellular space]
   Genes: WP_076650448.1

Glyoxylate and dicarboxylate metabolism
1. Glyoxylate oxidase
   Glyoxylate + H2O + NAD+ → 2 H+ + NADH + Oxalate  (cytosol)
   Genes: WP_076650289.1

Glycerolipid metabolism
1. D-Glyceraldehyde dehydrogenase, EC 1.2.1.3
   D-Glyceraldehyde + H2O + NAD+ → (R)-Glycerate + 2 H+ + NADH  (cytosol)
   Genes: WP_076650289.1

Nitrogen metabolism
1. GLYCL 2, EC 2.1.2.10
   CO2 + 5,10-Methylenetetrahydrofolate + NADH + Ammonium → Glycine + NAD+ + 5,6,7,8-Tetrahydrofolate  (cytosol)
   Genes: WP_076646743.1 or WP_076650441.1
2. Carboxylic acid dissociation
   CO2 + H2O ⇌ Carbonic acid  (cytosol)
   Genes: WP_076649669.1

Glyoxylate Metabolism
1. Glycolate dehydrogenase (NAD), EC 1.1.1.79
   Glyoxylate + H+ + NADH → Glycolate + NAD+  (cytosol)
   Genes: WP_076649546.1
2. Glycolate dehydrogenase (NADP), EC 1.1.1.79
   Glyoxylate + H+ + NADPH → Glycolate + NADP+  (cytosol)
   Genes: WP_076649546.1

Butanoate metabolism
1. HCO3 equilibration reaction, EC 4.2.1.1
   CO2 + H2O ⇌ H+ + Bicarbonate  (cytosol)
   Genes: none (spontaneous)

Channel-type facilitator
1. Potassium transport out via proton antiport
   Potassium [cytosol] + H+ [extracellular space] → H+ [cytosol] + Potassium [extracellular space]
   Genes: WP_076649473.1 or WP_076649474.1 or WP_076649475.1 or WP_076650132.1

Fructose and mannose metabolism
1. Mannose 1 phosphate guanylyltransferase, EC 2.7.7.13
   GTP + H+ + D-Mannose 1-phosphate → GDP-D-mannose + Diphosphate  (cytosol)
   Genes: WP_076650099.1
2. D sorbitol dehydrogenase  D fructose producing, EC 1.1.1.15
   NAD+ + D-Sorbitol → D-Fructose + H+ + NADH  (cytosol)
   Genes: WP_076649523.1

Inositol phosphate metabolism
1. Myo Inositol 1 phosphate synthase, EC 5.5.1.4
   D-Glucose 6-phosphate → 1D-myo-Inositol 1-phosphate  (cytosol)

1 2 Propanediol Catabolism
1. Methylmalonate-semialdehyde dehydrogenase (propanol), EC 1.2.1.87
   CoA + NAD+ + Propanal ⇌ H+ + NADH + Propanoyl-CoA  (cytosol)
   Genes: WP_076646844.1

Inositol Metabolism
1. Methylmalonate-semialdehyde dehydrogenase (malonic semialdehyde), EC 1.2.1.27
   CoA + Malonate semialdehyde + NAD+ → Acetyl-CoA + CO2 + NADH  (cytosol)
   Genes: WP_076646844.1

Sugar Metabolism
1. MOTS
   Maltoheptaose → Maltooligosyltrehalose  (cytosol)
   Genes: WP_076650241.1
2. MOTH
   H2O + Maltooligosyltrehalose → Maltopentaose + Trehalose  (cytosol)

Nicotinate and nicotinamide metabolism
1. NAPRTase, EC 2.4.2.11
   H+ + Nicotinate + 5-Phospho-alpha-D-ribose 1-diphosphate → Nicotinate D-ribonucleotide + Diphosphate  (cytosol)
   Genes: WP_076649058.1

Other
1. Ammomnium proton dissociation
   H+ + Ammonia ⇌ Ammonium  (cytosol)
   Genes: none (spontaneous)

Biomass and maintenance functions
1. Nucleoside-triphosphatase (ATP), EC 3.6.4.9
   ATP + H2O → ADP + H+ + Phosphate  (cytosol)
   Genes: WP_076646371.1 or WP_076648792.1
2. ATP maintenance requirement, EC 3.6.1.15, 3.6.1.3, 3.6.1.5
   ATP + H2O → ADP + H+ + Phosphate  (cytosol)
   Genes: none (spontaneous)

Glutathione metabolism
1. 5-Oxoproline amidohydrolase (ATP-hydrolysing) (ir), EC 3.5.2.9
   ATP + 2 H2O + 5-Oxoproline → ADP + L-Glutamate + H+ + Phosphate  (cytosol)
   Genes: WP_076646589.1 or WP_076649877.1

Fatty Acid Metabolism
1. PLIPA1E160, EC 3.1.1.32
   H2O + Phosphatidylethanolamine (dihexadecanoyl, n-C16:0) → 2-Acyl-sn-glycero-3-phosphoethanolamine (n-C16:0) + H+ + Hexadecanoate (n-C16:0)  (cytosol)
2. PLIPA1E180, EC 3.1.1.32
   H2O + Phosphatidylethanolamine (dioctadecanoyl, n-C18:0) → 2-Acyl-sn-glycero-3-phosphoethanolamine (n-C18:0) + H+ + Octadecanoate (n-C18:0)  (cytosol)

Respiration
1. Polyphosphate kinase
   ATP + Diphosphate → ADP + Inorganic triphosphate  (cytosol)
   Genes: WP_076649275.1

Vitamin B6 metabolism
1. Pyridoxine oxidase, EC 1.4.3.5
   O2 + Pyridoxine → Hydrogen peroxide + Pyridoxal  (cytosol)
   Genes: WP_076649767.1

Pyridoxine Metabolism
1. Pyridoxal oxidase, EC 1.4.3.5
   2 Hydrogen peroxide + Pyridoxamine → 2 H2O + Ammonium + 0.5 O2 + Pyridoxal  (cytosol)
   Genes: WP_076649767.1

Secondary transporters
1. D sorbitol transport in via proton symport
   H+ [extracellular space] + D-Sorbitol [extracellular space] → H+ [cytosol] + D-Sorbitol [cytosol]

Cofactor Metabolism
1. SHCHF2
   Fe2+ + Sirohydrochlorin 2 → 2 H+ + Siroheme  (cytosol)
   Genes: WP_076649536.1

Alanine, aspartate and glutamate metabolism
1. Serine-pyruvate aminotransferase, EC 2.6.1.51
   Pyruvate + L-Serine ⇌ L-Alanine + Hydroxypyruvate  (cytosol)
   Genes: WP_076647590.1

Oxidoreduction of electron transfer metabolites
1. Succinyl-coA reductase (NADPH), EC 1.2.1.76
   H+ + NADPH + Succinyl-CoA ⇌ CoA + NADP+ + Succinic semialdehyde  (cytosol)
   Genes: WP_076648063.1

FUM transport
1. Succinate:fumarate antiporter
   Succinate [cytosol] + Fumarate [extracellular space] ⇌ Fumarate [cytosol] + Succinate [extracellular space]

Cofactor and Prosthetic Group Metabolism
1. Hydrogen peroxide reductase (thioredoxin), EC 1.11.1.16
   Hydrogen peroxide + Reduced thioredoxin → 2 H2O + Oxidized thioredoxin  (cytosol)
   Genes: (WP_076647262.1 and WP_076648961.1) or (WP_076647262.1 and WP_076649633.1)

Pyrimidine metabolism
1. Thymidylate synthase (FAD dependent), EC 2.1.1.148
   DUMP + H+ + 5,10-Methylenetetrahydrofolate + NADPH → DTMP + NADP+ + 5,6,7,8-Tetrahydrofolate  (cytosol)
   Genes: WP_076649923.1
2. Uridine kinase (ITP:Uridine), EC 2.7.1.48
   ITP + Uridine → H+ + IDP + UMP  (cytosol)

Thiamine metabolism
1. Thiaminase, EC 3.5.99.2
   H2O + Thiamin → 4-Amino-5-hydroxymethyl-2-methylpyrimidine + 4-Methyl-5-(2-hydroxyethyl)-thiazole + H+  (cytosol)
   Genes: WP_083946329.1

Tryptophan metabolism
1. Tryptophan transaminase, EC 2.6.1.27
   2-Oxoglutarate + L-Tryptophan ⇌ L-Glutamate + Indolepyruvate  (cytosol)
   Genes: WP_076648174.1

UREA CYCLE
1. Urease, EC 3.5.1.5
   2 H+ + H2O + Urea → CO2 + 2 Ammonium  (cytosol)
   Genes: (WP_076649508.1 and WP_076650466.1 and WP_076650469.1) or (WP_076650466.1 and WP_076650467.1 and WP_076650469.1)

Transport, ABC system
1. Urea transport via ABC system (periplasm)
   ATP [cytosol] + H2O [cytosol] + Urea [periplasm] → ADP [cytosol] + H+ [cytosol] + Phosphate [cytosol] + Urea [cytosol]
   Genes: WP_076649512.1 and WP_076649513.1 and WP_076649875.1 and WP_076650135.1 and WP_083946047.1